S-adenosyl-L-methionine biosynthesis in Actinacidiphila paucisporea

Class: Amino-acid biosynthesis. Proteins placed by automatic annotation (unreviewed entries).

Sub-pathway: S-adenosyl-L-methionine from L-methionine
Step 1 of 1: methionine adenosyltransferase (EC 2.5.1.6). Genes: metK (SAMN05216499_14033, A0A1M7QR71)
  L-methionine + ATP + H2O = S-adenosyl-L-methionine + phosphate + diphosphate [RHEA:21080]
